Aminoacyl-tRNA biosynthesis - Furfurilactobacillus rossiae
KEGG pathway lros00970
Organism: Furfurilactobacillus rossiae (Prokaryotes > Bacteria > Bacilli > Furfurilactobacillus)
Projected from a reference pathway through KEGG orthologs, so not all of it need apply to this organism.
Only part of this genome's gene assignments is listed here.
Class: Genetic Information Processing > Translation

Reactions
* L-Tyrosine => L-Tyrosyl-tRNA(Tyr). ATP + L-Tyrosine + tRNA(Tyr) <=> AMP + Diphosphate + L-Tyrosyl-tRNA(Tyr) (R02918, EC 6.1.1.1). Catalysed by tyrosyl-tRNA synthetase: LROSL1_0286, LROSL1_0666.
* L-Alanine => L-Alanyl-tRNA. ATP + L-Alanine + tRNA(Ala) <=> AMP + Diphosphate + L-Alanyl-tRNA (R03038, EC 6.1.1.7). Catalysed by alanyl-tRNA synthetase: LROSL1_1751.
* L-Arginine => L-Arginyl-tRNA(Arg). ATP + L-Arginine + tRNA(Arg) <=> AMP + Diphosphate + L-Arginyl-tRNA(Arg) (R03646, EC 6.1.1.19). Catalysed by arginyl-tRNA synthetase: LROSL1_1019, LROSL1_1528.
* L-Asparagine => L-Asparaginyl-tRNA(Asn). ATP + L-Asparagine + tRNA(Asn) <=> AMP + Diphosphate + L-Asparaginyl-tRNA(Asn) (R03648, EC 6.1.1.22). Catalysed by asparaginyl-tRNA synthetase: LROSL1_1234.
* L-Asparaginyl-tRNA(Asn) => L-Aspartyl-tRNA(Asn). L-Asparaginyl-tRNA(Asn) + L-Glutamate + Orthophosphate + ADP <=> L-Aspartyl-tRNA(Asn) + L-Glutamine + ATP + H2O (R04212, EC 6.3.5.6). Catalysed by aspartyl-tRNA(Asn)/glutamyl-tRNA(Gln) amidotransferase subunit A: LROSL1_0858; aspartyl-tRNA(Asn)/glutamyl-tRNA(Gln) amidotransferase subunit B: LROSL1_0859; aspartyl-tRNA(Asn)/glutamyl-tRNA(Gln) amidotransferase subunit C: LROSL1_0857.
* L-Cysteine => L-Cysteinyl-tRNA(Cys). ATP + L-Cysteine + tRNA(Cys) <=> AMP + Diphosphate + L-Cysteinyl-tRNA(Cys) (R03650, EC 6.1.1.16). Catalysed by cysteinyl-tRNA synthetase: LROSL1_2007.
* L-Glutamate => L-Glutamyl-tRNA(Gln). ATP + L-Glutamate + tRNA(Gln) <=> AMP + Diphosphate + L-Glutamyl-tRNA(Gln) (R03651, EC 6.1.1.24). Catalysed by nondiscriminating glutamyl-tRNA synthetase: LROSL1_2008.
* Glutaminyl-tRNA => L-Glutamyl-tRNA(Gln). Glutaminyl-tRNA + L-Glutamate + Orthophosphate + ADP <=> L-Glutamyl-tRNA(Gln) + L-Glutamine + ATP + H2O (R03905, EC 6.3.5.7). Catalysed by aspartyl-tRNA(Asn)/glutamyl-tRNA(Gln) amidotransferase subunit A: LROSL1_0858; aspartyl-tRNA(Asn)/glutamyl-tRNA(Gln) amidotransferase subunit B: LROSL1_0859; aspartyl-tRNA(Asn)/glutamyl-tRNA(Gln) amidotransferase subunit C: LROSL1_0857.
* Glycine => Glycyl-tRNA(Gly). ATP + Glycine + tRNA(Gly) <=> AMP + Diphosphate + Glycyl-tRNA(Gly) (R03654, EC 6.1.1.14). Catalysed by glycyl-tRNA synthetase alpha chain: LROSL1_1356; glycyl-tRNA synthetase beta chain: LROSL1_1355.
* L-Histidine => L-Histidyl-tRNA(His). ATP + L-Histidine + tRNA(His) <=> AMP + Diphosphate + L-Histidyl-tRNA(His) (R03655, EC 6.1.1.21). Catalysed by histidyl-tRNA synthetase: LROSL1_1371, LROSL1_1486.
* L-Isoleucine => L-Isoleucyl-tRNA(Ile). ATP + L-Isoleucine + tRNA(Ile) <=> AMP + Diphosphate + L-Isoleucyl-tRNA(Ile) (R03656, EC 6.1.1.5). Catalysed by isoleucyl-tRNA synthetase: LROSL1_1673.
* L-Leucine => L-Leucyl-tRNA. ATP + L-Leucine + tRNA(Leu) <=> AMP + Diphosphate + L-Leucyl-tRNA (R03657, EC 6.1.1.4). Catalysed by leucyl-tRNA synthetase: LROSL1_0972.
* L-Lysine => L-Lysyl-tRNA. ATP + L-Lysine + tRNA(Lys) <=> AMP + Diphosphate + L-Lysyl-tRNA (R03658, EC 6.1.1.6). Catalysed by lysyl-tRNA synthetase, class II: LROSL1_0730.
* L-Methionine => L-Methionyl-tRNA. ATP + L-Methionine + tRNA(Met) <=> AMP + Diphosphate + L-Methionyl-tRNA (R03659, EC 6.1.1.10). Catalysed by methionyl-tRNA synthetase: LROSL1_0682.
* L-Methionyl-tRNA + 10-Formyltetrahydrofolate <=> Tetrahydrofolate + N-Formylmethionyl-tRNA (R03940, EC 2.1.2.9). Catalysed by methionyl-tRNA formyltransferase: LROSL1_1134.
* L-Phenylalanine => L-Phenylalanyl-tRNA(Phe). ATP + L-Phenylalanine + tRNA(Phe) <=> AMP + Diphosphate + L-Phenylalanyl-tRNA(Phe) (R03660, EC 6.1.1.20). Catalysed by phenylalanyl-tRNA synthetase alpha chain: LROSL1_1087; phenylalanyl-tRNA synthetase beta chain: LROSL1_1088.
* L-Proline => L-Prolyl-tRNA(Pro). ATP + L-Proline + tRNA(Pro) <=> AMP + Diphosphate + L-Prolyl-tRNA(Pro) (R03661, EC 6.1.1.15). Catalysed by prolyl-tRNA synthetase: LROSL1_1396.
* L-Serine => L-Seryl-tRNA(Ser). ATP + L-Serine + tRNA(Ser) <=> AMP + Diphosphate + L-Seryl-tRNA(Ser) (R03662, EC 6.1.1.11). Catalysed by seryl-tRNA synthetase: LROSL1_0776.
* L-Threonine => L-Threonyl-tRNA(Thr). ATP + L-Threonine + tRNA(Thr) <=> AMP + Diphosphate + L-Threonyl-tRNA(Thr) (R03663, EC 6.1.1.3). Catalysed by threonyl-tRNA synthetase: LROSL1_1049.
* L-Tryptophan => L-Tryptophanyl-tRNA(Trp). ATP + L-Tryptophan + tRNA(Trp) <=> AMP + Diphosphate + L-Tryptophanyl-tRNA(Trp) (R03664, EC 6.1.1.2). Catalysed by tryptophanyl-tRNA synthetase: LROSL1_0675.
* L-Valine => L-Valyl-tRNA(Val). ATP + L-Valine + tRNA(Val) <=> AMP + Diphosphate + L-Valyl-tRNA(Val) (R03665, EC 6.1.1.9). Catalysed by valyl-tRNA synthetase: LROSL1_1780.
* L-Aspartate => L-Aspartyl-tRNA(Asp). tRNA(Asp) + L-Aspartate + ATP <=> L-Aspartyl-tRNA(Asp) + Diphosphate + AMP (R05577, EC 6.1.1.12). Catalysed by aspartyl-tRNA synthetase: LROSL1_1370.
* L-Glutamate => L-Glutamyl-tRNA(Glu). tRNA(Glu) + L-Glutamate + ATP <=> L-Glutamyl-tRNA(Glu) + Diphosphate + AMP (R05578, EC 6.1.1.24). Catalysed by nondiscriminating glutamyl-tRNA synthetase: LROSL1_2008.
* L-Serine => L-Seryl-tRNA(Sec). ATP + L-Serine + tRNA(Sec) <=> AMP + Diphosphate + L-Seryl-tRNA(Sec) (R08218, EC 6.1.1.11). Catalysed by seryl-tRNA synthetase: LROSL1_0776.

Other genes on the map
* LROSL1_tRNA12: tRNA-Arg [K14219]
* LROSL1_tRNA53: tRNA-Gln [K14223]
* LROSL1_tRNA22: tRNA-Trp [K14235]
